unsaturated, even numbered fatty acid β-oxidation

Organism: Miscanthus sinensis
Source: MsinensisCyc enzyme list, placed on PMN pathways by enzyme name (computationally predicted pathway/genome database)

Reaction steps:
1. a 2,3,4-saturated (3R)-3-hydroxyacyl-CoA <=> a 2,3,4-saturated (3S)-3-hydroxyacyl-CoA (EC 5.1.2.3; OHBUTYRYL-COA-EPIM-RXN)
   enzyme: 3-hydroxybutyryl-CoA epimerase, encoded by Misin08G118300, Misin05G150900, Misin06G141500, Misin17G101900, Misin18G149200, Misin18G149300, Misin16G126400, Misin07G116500
2. a 2,3,4-saturated (3R)-3-hydroxyacyl-CoA => a (2E)-2-enoyl-CoA + H2O (EC 4.2.1.119; RXN-7699)
   enzyme: D-specific enoyl-CoA hydratase, encoded by Misin12G010200, Misin05G176200, Misin06G161500, Misin19G088500, Misin04G267000, Misin04G266900, Misin03G229900, Misin03G229800, Misin18G089500
3. a (2E,4Z)-2,4-dienoyl-CoA + NADPH + H+ => a (3E)-3-enoyl-CoA + NADP+ (EC 1.3.1.124; RXN-7835)
   enzyme: 2,4-dienoyl-CoA reductase, encoded by Misin11G209800, Misin12G206500, Misin12G206400, Misin17G170300, Misin17G055000, Misin11G209900
4. a (3E)-3-enoyl-CoA <=> a (2E)-2-enoyl-CoA (EC 5.3.3.8; RXN-7836)
   enzyme: enoyl-CoA isomerase, encoded by Misin16G203600, Misin05G027800, Misin08G118300, Misin05G027700, Misin05G028000, Misin05G150900, Misin06G141500, Misin17G210200, Misin17G101900, Misin06G014300, Misin18G149200, Misin18G149300, Misin16G126400, Misin07G116500
5. a (2E)-2-enoyl-CoA + H2O <=> a 2,3,4-saturated (3S)-3-hydroxyacyl-CoA (EC 4.2.1.17; ENOYL-COA-HYDRAT-RXN)
   enzyme: enoyl-CoA hydratase, encoded by Misin07G430200, Misin08G118300, Misin08G227600, Misin05G150900, Misin01G286800, Misin06G141500, Misin17G101900, Misin18G149200, Misin18G149300, Misin16G126400, Misin07G116500
   follows step 2

Genes (32): Misin08G118300, Misin05G150900, Misin06G141500, Misin17G101900, Misin18G149200, Misin18G149300, Misin16G126400, Misin07G116500, Misin12G010200, Misin05G176200, Misin06G161500, Misin19G088500, Misin04G267000, Misin04G266900, Misin03G229900, Misin03G229800, Misin18G089500, Misin11G209800, Misin12G206500, Misin12G206400, Misin17G170300, Misin17G055000, Misin11G209900, Misin16G203600, Misin05G027800, Misin05G027700, Misin05G028000, Misin17G210200, Misin06G014300, Misin07G430200, Misin08G227600, Misin01G286800

Identifier: PWY-5138
Synonyms: fatty acid β-oxidation IV (unsaturated, even number)
Pathway class: Fatty Acid Degradation
Evidence in the reference record: computational

Summary (from the reference record of this pathway):
Some of the most prevalent fatty acids in lipid storage tissues, such as linoleate and α-linolenate, contain cis-double bonds on even-numbered carbons. When such fatty acids are processed by the first enzyme of the core β-oxidation pathway, short-chain acyl-CoA oxidase (see fatty acid β-oxidation II (peroxisome)), they are converted into a (2E,4Z)-2,4-dienoyl-CoA. This intermediate cannot proceed directly through the core β-oxidation pathway, and must be processed via either of two alternative routes. In the first route a (2E,4Z)-2,4-dienoyl-CoA enters the so called reductase/isomerase pathway, which involves the enzymes 2,4-dienoyl-CoA reductase and delta-3, delta2-enoyl-CoA isomerase. In this route the dienoyl-CoA is converted to a (2E)-2-enoyl-CoA, which can be processed further by the core β-oxidation pathway. Alternatively, a (2E,4Z)-2,4-dienoyl-CoA can be converted to a (2Z)-2-enoyl-CoA through one more cycle of core beta-oxidation pathway. A cis-2-enoyl-CoA cannot be completely degraded via the core β-oxidation pathway since its hydratation yields a 2,3,4-saturated (3R)-3-hydroxyacyl-CoA which is not a substrate for ENZRXN-12592. Thus, the D-3-hydroxyacyl-CoA enters the so called epimerase pathway that involves converting a 2,3,4-saturated (3R)-3-hydroxyacyl-CoA to a 2,3,4-saturated (3S)-3-hydroxyacyl-CoA by ENZRXN-12606. Alternatively, this conversion can be performed by two stereo-specific enoyl-CoA hydratases. The L-3-hydroxyacyl-CoA then returns to the core β-oxidation pathway for complete degradation. The ENZRXN-12609 and ENZRXN-12606 activities, together with two enzyme activities also found in the core β-oxidation pathway, namely ENZRXN-12601 (2-enoyl-CoA hydratase I) and ENZRXN-12592, are attributed to a single multifunctional protein (MFP). Studies in Cucumis sativus cotyledon suggested the epimerase pathway is much more effective than the reductase/isomerase pathway [PMID 1879422], whereas studies in Arabidopsis thaliana indicated that both pathways have a similar contribution [PMID 11080293].
